# Metabolism of xenobiotics by cytochrome P450 - Lonchura striata (white-rumped munia)
KEGG pathway lsr00980
Organism: Lonchura striata (white-rumped munia) (Eukaryotes > Animals > Birds > Passeriformes)
Genes are placed on KEGG's reference pathway by orthology. The organism may not use every step.
Class: Metabolism > Xenobiotics biodegradation and metabolism

Reactions
* (1R,2S)-Naphthalene 1,2-oxide => (1R)-Hydroxy-(2R)-glutathionyl-1,2-dihydronaphthalene. (1R,2S)-Naphthalene 1,2-oxide + Glutathione <=> (1R)-Hydroxy-(2R)-glutathionyl-1,2-dihydronaphthalene (R07002, EC 2.5.1.18). Catalysed by glutathione S-transferase: 110469179, GSTM4 (110469194), MGST1 (110472962), 110473579, MGST3 (110478929), 110481288, 110481290, 110482139, 110482153, 110482162, 110482210; prostaglandin-H2 D-isomerase / glutathione transferase: HPGDS (110481595); glutathione S-transferase kappa 1: GSTK1 (110480866).
* (1R,2S)-Naphthalene 1,2-oxide => 1,2-Dihydronaphthalene-1,2-diol. (1R,2S)-Naphthalene 1,2-oxide + H2O <=> 1,2-Dihydronaphthalene-1,2-diol (R07013, EC 3.3.2.9). Catalysed by microsomal epoxide hydrolase: EPHX1 (110477509), 110477916.
* 1,2-Dihydronaphthalene-1,2-diol => Naphthalene-1,2-diol. 1,2-Dihydronaphthalene-1,2-diol + NADP+ <=> Naphthalene-1,2-diol + NADPH + H+ (R07015, EC 1.3.1.20). Catalysed by dihydrodiol dehydrogenase / D-xylose 1-dehydrogenase (NADP): DHDH (110481421).
* (1S,2R)-Naphthalene 1,2-oxide => (1R)-Glutathionyl-(2R)-hydroxy-1,2-dihydronaphthalene. (1S,2R)-Naphthalene 1,2-oxide + Glutathione <=> (1R)-Glutathionyl-(2R)-hydroxy-1,2-dihydronaphthalene (R07003, EC 2.5.1.18). Catalysed by glutathione S-transferase: 110469179, GSTM4, MGST1, 110473579, MGST3, 110481288, 110481290, 110482139, 110482153, 110482162, 110482210; prostaglandin-H2 D-isomerase / glutathione transferase: HPGDS; glutathione S-transferase kappa 1: GSTK1.
* (1S,2R)-Naphthalene 1,2-oxide => (1S)-Hydroxy-(2S)-glutathionyl-1,2-dihydronaphthalene. (1S,2R)-Naphthalene 1,2-oxide + Glutathione <=> (1S)-Hydroxy-(2S)-glutathionyl-1,2-dihydronaphthalene (R07004, EC 2.5.1.18). Catalysed by glutathione S-transferase: 110469179, GSTM4, MGST1, 110473579, MGST3, 110481288, 110481290, 110482139, 110482153, 110482162, 110482210; prostaglandin-H2 D-isomerase / glutathione transferase: HPGDS; glutathione S-transferase kappa 1: GSTK1.
* (1S,2R)-Naphthalene 1,2-oxide => 1,2-Dihydronaphthalene-1,2-diol. (1S,2R)-Naphthalene 1,2-oxide + H2O <=> 1,2-Dihydronaphthalene-1,2-diol (R07014, EC 3.3.2.9). Catalysed by microsomal epoxide hydrolase: EPHX1, 110477916.
* 1-Nitronaphthalene-7,8-oxide => 1-Nitro-7-hydroxy-8-glutathionyl-7,8-dihydronaphthalene. 1-Nitronaphthalene-7,8-oxide + Glutathione <=> 1-Nitro-7-hydroxy-8-glutathionyl-7,8-dihydronaphthalene (R07023, EC 2.5.1.18). Catalysed by glutathione S-transferase: 110469179, GSTM4, MGST1, 110473579, MGST3, 110481288, 110481290, 110482139, 110482153, 110482162, 110482210; prostaglandin-H2 D-isomerase / glutathione transferase: HPGDS; glutathione S-transferase kappa 1: GSTK1.
* 1-Nitronaphthalene-7,8-oxide => 1-Nitro-7-glutathionyl-8-hydroxy-7,8-dihydronaphthalene. 1-Nitronaphthalene-7,8-oxide + Glutathione <=> 1-Nitro-7-glutathionyl-8-hydroxy-7,8-dihydronaphthalene (R07024, EC 2.5.1.18). Catalysed by glutathione S-transferase: 110469179, GSTM4, MGST1, 110473579, MGST3, 110481288, 110481290, 110482139, 110482153, 110482162, 110482210; prostaglandin-H2 D-isomerase / glutathione transferase: HPGDS; glutathione S-transferase kappa 1: GSTK1.
* 1-Nitronaphthalene-5,6-oxide => 1-Nitro-5-hydroxy-6-glutathionyl-5,6-dihydronaphthalene. 1-Nitronaphthalene-5,6-oxide + Glutathione <=> 1-Nitro-5-hydroxy-6-glutathionyl-5,6-dihydronaphthalene (R07025, EC 2.5.1.18). Catalysed by glutathione S-transferase: 110469179, GSTM4, MGST1, 110473579, MGST3, 110481288, 110481290, 110482139, 110482153, 110482162, 110482210; prostaglandin-H2 D-isomerase / glutathione transferase: HPGDS; glutathione S-transferase kappa 1: GSTK1.
* 1-Nitronaphthalene-5,6-oxide => 1-Nitro-5-glutathionyl-6-hydroxy-5,6-dihydronaphthalene. 1-Nitronaphthalene-5,6-oxide + Glutathione <=> 1-Nitro-5-glutathionyl-6-hydroxy-5,6-dihydronaphthalene (R07026, EC 2.5.1.18). Catalysed by glutathione S-transferase: 110469179, GSTM4, MGST1, 110473579, MGST3, 110481288, 110481290, 110482139, 110482153, 110482162, 110482210; prostaglandin-H2 D-isomerase / glutathione transferase: HPGDS; glutathione S-transferase kappa 1: GSTK1.
* 1-Nitronaphthalene-5,6-oxide => 1-Nitro-5,6-dihydroxy-dihydronaphthalene. 1-Nitronaphthalene-5,6-oxide + H2O <=> 1-Nitro-5,6-dihydroxy-dihydronaphthalene (R07027, EC 3.3.2.9). Catalysed by microsomal epoxide hydrolase: EPHX1, 110477916.
* Bromobenzene-3,4-oxide => 3,4-Dihydro-3-hydroxy-4-S-glutathionyl bromobenzene. Bromobenzene-3,4-oxide + Glutathione <=> 3,4-Dihydro-3-hydroxy-4-S-glutathionyl bromobenzene (R07069, EC 2.5.1.18). Catalysed by glutathione S-transferase: 110469179, GSTM4, MGST1, 110473579, MGST3, 110481288, 110481290, 110482139, 110482153, 110482162, 110482210; prostaglandin-H2 D-isomerase / glutathione transferase: HPGDS; glutathione S-transferase kappa 1: GSTK1.
* Bromobenzene-3,4-oxide => Bromobenzene-3,4-dihydrodiol. Bromobenzene-3,4-oxide + H2O <=> Bromobenzene-3,4-dihydrodiol (R07071, EC 3.3.2.9). Catalysed by microsomal epoxide hydrolase: EPHX1, 110477916.
* Bromobenzene-2,3-oxide => 2,3-Dihydro-2-S-glutathionyl-3-hydroxy bromobenzene. Bromobenzene-2,3-oxide + Glutathione <=> 2,3-Dihydro-2-S-glutathionyl-3-hydroxy bromobenzene (R07070, EC 2.5.1.18). Catalysed by glutathione S-transferase: 110469179, GSTM4, MGST1, 110473579, MGST3, 110481288, 110481290, 110482139, 110482153, 110482162, 110482210; prostaglandin-H2 D-isomerase / glutathione transferase: HPGDS; glutathione S-transferase kappa 1: GSTK1.
* Bromobenzene-2,3-oxide => Bromobenzene-2,3-dihydrodiol. Bromobenzene-2,3-oxide + H2O <=> Bromobenzene-2,3-dihydrodiol (R07072, EC 3.3.2.9). Catalysed by microsomal epoxide hydrolase: EPHX1, 110477916.
* Benzo[a]pyrene => Benzo[a]pyrene-4,5-oxide + Benzo[a]pyrene-9,10-oxide + Benzo[a]pyrene-7,8-oxide. Benzo[a]pyrene + NADPH + Oxygen + H+ <=> Benzo[a]pyrene-9,10-oxide + NADP+ + H2O (R07079, EC 1.14.14.1). Catalysed by cytochrome P450 family 1 subfamily B1: CYP1B1 (110469414).
* Benzo[a]pyrene-7,8-oxide => Benzo[a]pyrene-7,8-dihydrodiol. Benzo[a]pyrene-7,8-oxide + H2O <=> Benzo[a]pyrene-7,8-dihydrodiol (R07082, EC 3.3.2.9). Catalysed by microsomal epoxide hydrolase: EPHX1, 110477916.
* Benzo[a]pyrene-7,8-dihydrodiol => 7,8-Dihydro-7-hydroxy-8-S-glutathionyl-benzo[a]pyrene. Benzo[a]pyrene-7,8-dihydrodiol + Glutathione <=> 7,8-Dihydro-7-hydroxy-8-S-glutathionyl-benzo[a]pyrene + H2O (R07084, EC 2.5.1.18). Catalysed by glutathione S-transferase: 110469179, GSTM4, MGST1, 110473579, MGST3, 110481288, 110481290, 110482139, 110482153, 110482162, 110482210; prostaglandin-H2 D-isomerase / glutathione transferase: HPGDS; glutathione S-transferase kappa 1: GSTK1.
* Benzo[a]pyrene-7,8-dihydrodiol => Benzo[a]pyrene-7,8-dihydrodiol-9,10-oxide. Benzo[a]pyrene-7,8-dihydrodiol + NADPH + Oxygen + H+ <=> Benzo[a]pyrene-7,8-dihydrodiol-9,10-oxide + NADP+ + H2O (R07085, EC 1.14.14.1). Catalysed by cytochrome P450 family 1 subfamily B1: CYP1B1.
* 9-Hydroxybenzo[a]pyrene => 9-Hydroxybenzo[a]pyrene-4,5-oxide. 9-Hydroxybenzo[a]pyrene + NADPH + Oxygen + H+ <=> 9-Hydroxybenzo[a]pyrene-4,5-oxide + NADP+ + H2O (R07087, EC 1.14.14.1). Catalysed by cytochrome P450 family 1 subfamily B1: CYP1B1.
* Benzo[a]pyrene-4,5-oxide => 4,5-Dihydro-4-hydroxy-5-S-glutathionyl-benzo[a]pyrene. Benzo[a]pyrene-4,5-oxide + Glutathione <=> 4,5-Dihydro-4-hydroxy-5-S-glutathionyl-benzo[a]pyrene (R07083, EC 2.5.1.18). Catalysed by glutathione S-transferase: 110469179, GSTM4, MGST1, 110473579, MGST3, 110481288, 110481290, 110482139, 110482153, 110482162, 110482210; prostaglandin-H2 D-isomerase / glutathione transferase: HPGDS; glutathione S-transferase kappa 1: GSTK1.
* Benzo[a]pyrene => Benzo[a]pyrene-4,5-oxide + Benzo[a]pyrene-9,10-oxide + Benzo[a]pyrene-7,8-oxide. Benzo[a]pyrene + NADPH + Oxygen + H+ <=> Benzo[a]pyrene-7,8-oxide + NADP+ + H2O (R07080, EC 1.14.14.1). Catalysed by cytochrome P450 family 1 subfamily B1: CYP1B1.
* Benzo[a]pyrene => Benzo[a]pyrene-4,5-oxide + Benzo[a]pyrene-9,10-oxide + Benzo[a]pyrene-7,8-oxide. Benzo[a]pyrene + NADPH + Oxygen + H+ <=> Benzo[a]pyrene-4,5-oxide + NADP+ + H2O (R07081, EC 1.14.14.1). Catalysed by cytochrome P450 family 1 subfamily B1: CYP1B1.
* 2,2-Dichloroacetaldehyde => S-(2,2-Dichloro-1-hydroxy)ethyl glutathione. 2,2-Dichloroacetaldehyde + Glutathione <=> S-(2,2-Dichloro-1-hydroxy)ethyl glutathione (R07091, EC 2.5.1.18). Catalysed by glutathione S-transferase: 110469179, GSTM4, MGST1, 110473579, MGST3, 110481288, 110481290, 110482139, 110482153, 110482162, 110482210; prostaglandin-H2 D-isomerase / glutathione transferase: HPGDS; glutathione S-transferase kappa 1: GSTK1.
* 1,1-Dichloroethylene epoxide => 2-(S-Glutathionyl)acetyl chloride. 1,1-Dichloroethylene epoxide + Glutathione <=> 2-(S-Glutathionyl)acetyl chloride + Hydrochloric acid (R07092, EC 2.5.1.18). Catalysed by glutathione S-transferase: 110469179, GSTM4, MGST1, 110473579, MGST3, 110481288, 110481290, 110482139, 110482153, 110482162, 110482210; prostaglandin-H2 D-isomerase / glutathione transferase: HPGDS; glutathione S-transferase kappa 1: GSTK1.
* 2-(S-Glutathionyl)acetyl chloride => 2-(S-Glutathionyl)acetyl glutathione. 2-(S-Glutathionyl)acetyl chloride + Glutathione <=> 2-(S-Glutathionyl)acetyl glutathione + Hydrochloric acid (R07094, EC 2.5.1.18). Catalysed by glutathione S-transferase: 110469179, GSTM4, MGST1, 110473579, MGST3, 110481288, 110481290, 110482139, 110482153, 110482162, 110482210; prostaglandin-H2 D-isomerase / glutathione transferase: HPGDS; glutathione S-transferase kappa 1: GSTK1.
* Chloroacetyl chloride => S-(2-Chloroacetyl)glutathione. Chloroacetyl chloride + Glutathione <=> S-(2-Chloroacetyl)glutathione + Hydrochloric acid (R07093, EC 2.5.1.18). Catalysed by glutathione S-transferase: 110469179, GSTM4, MGST1, 110473579, MGST3, 110481288, 110481290, 110482139, 110482153, 110482162, 110482210; prostaglandin-H2 D-isomerase / glutathione transferase: HPGDS; glutathione S-transferase kappa 1: GSTK1.
* Chloral hydrate => Trichloroacetate. Chloral hydrate + NAD+ <=> Trichloroacetate + NADH + H+ (R07104, EC 1.2.1.5). Catalysed by aldehyde dehydrogenase (NAD(P)+): 110485004.
* Chloral hydrate => Trichloroethanol. Chloral hydrate + NADH + H+ <=> Trichloroethanol + NAD+ + H2O (R07105, EC 1.1.1.1). Catalysed by S-(hydroxymethyl)glutathione dehydrogenase / alcohol dehydrogenase: 110481579; alcohol dehydrogenase 1/7: 110481578, 110481580.
* Trichloroethanol <=> Trichloroethanol glucuronide. Trichloroethanol + UDP-glucuronate <=> Trichloroethanol glucuronide + UDP (R07106, EC 2.4.1.17). Catalysed by glucuronosyltransferase: 110471710, 110475456.
* Trichloroethene => S-(1,2-Dichlorovinyl)glutathione. Trichloroethene + Glutathione <=> S-(1,2-Dichlorovinyl)glutathione + Hydrochloric acid (R07100, EC 2.5.1.18). Catalysed by glutathione S-transferase: 110469179, GSTM4, MGST1, 110473579, MGST3, 110481288, 110481290, 110482139, 110482153, 110482162, 110482210; prostaglandin-H2 D-isomerase / glutathione transferase: HPGDS; glutathione S-transferase kappa 1: GSTK1.
* 2-Bromoacetaldehyde => S-(Formylmethyl)glutathione. 2-Bromoacetaldehyde + Glutathione <=> S-(Formylmethyl)glutathione + Hydrobromic acid (R07116, EC 2.5.1.18). Catalysed by glutathione S-transferase: 110469179, GSTM4, MGST1, 110473579, MGST3, 110481288, 110481290, 110482139, 110482153, 110482162, 110482210; prostaglandin-H2 D-isomerase / glutathione transferase: HPGDS; glutathione S-transferase kappa 1: GSTK1.
* 1,2-Dibromoethane => Glutathione episulfonium ion. 1,2-Dibromoethane + Glutathione + H+ <=> Glutathione episulfonium ion + 2 Hydrobromic acid (R07113, EC 2.5.1.18). Catalysed by glutathione S-transferase: 110469179, GSTM4, MGST1, 110473579, MGST3, 110481288, 110481290, 110482139, 110482153, 110482162, 110482210; prostaglandin-H2 D-isomerase / glutathione transferase: HPGDS; glutathione S-transferase kappa 1: GSTK1.
* Aflatoxin B1-exo-8,9-epoxide => Aflatoxin B1exo-8,9-epoxide-GSH. Aflatoxin B1-exo-8,9-epoxide + Glutathione <=> Aflatoxin B1exo-8,9-epoxide-GSH (R09409, EC 2.5.1.18). Catalysed by glutathione S-transferase: 110469179, GSTM4, MGST1, 110473579, MGST3, 110481288, 110481290, 110482139, 110482153, 110482162, 110482210; prostaglandin-H2 D-isomerase / glutathione transferase: HPGDS; glutathione S-transferase kappa 1: GSTK1.
* Aflatoxin B1-exo-8,9-epoxide => Aflatoxin B1 diol. Aflatoxin B1-exo-8,9-epoxide + H2O <=> Aflatoxin B1 diol (R09410, EC 3.3.2.9). Catalysed by microsomal epoxide hydrolase: EPHX1, 110477916.
* Aflatoxin B1 dialdehyde <=> 1,2,3,4-Tetrahydro-alpha,7-dihydroxy-beta-(hydroxymethyl)-9-methoxy-3,4-dioxocyclopenta[c][1]benzopyran-6-propanal (R09412). Catalysed by aflatoxin B1 aldehyde reductase: AKR7A2 (110472259).
* 1,2,3,4-Tetrahydro-alpha,7-dihydroxy-beta-(hydroxymethyl)-9-methoxy-3,4-dioxocyclopenta[c][1]benzopyran-6-propanal <=> 6-[2,3-Dihydroxy-1-(hydroxymethyl)propyl]-1,2-dihydro-7-hydroxy-9-methoxy-cyclopenta[c][1]benzopyran-3,4-dione (R09414). Catalysed by aflatoxin B1 aldehyde reductase: AKR7A2.
* Aflatoxin B1 dialdehyde <=> alpha-(1,2-Dihydroxyethyl)-1,2,3,4-tetrahydro-7-hydroxy-9-methoxy-3,4-dioxocyclopenta[c][1]benzopyran-6-acetaldehyde (R09413). Catalysed by aflatoxin B1 aldehyde reductase: AKR7A2.
* alpha-(1,2-Dihydroxyethyl)-1,2,3,4-tetrahydro-7-hydroxy-9-methoxy-3,4-dioxocyclopenta[c][1]benzopyran-6-acetaldehyde <=> 6-[2,3-Dihydroxy-1-(hydroxymethyl)propyl]-1,2-dihydro-7-hydroxy-9-methoxy-cyclopenta[c][1]benzopyran-3,4-dione (R09415). Catalysed by aflatoxin B1 aldehyde reductase: AKR7A2.
* 7,12-Dimethylbenz[a]anthracene => 1a,11b-Dihydro-4,9-dimethylbenz[a]anthra[3,4-b]oxirene. 7,12-Dimethylbenz[a]anthracene + Oxygen + NADPH + H+ <=> 1a,11b-Dihydro-4,9-dimethylbenz[a]anthra[3,4-b]oxirene + H2O + NADP+ (R09416, EC 1.14.14.1). Catalysed by cytochrome P450 family 1 subfamily B1: CYP1B1.
* 1a,11b-Dihydro-4,9-dimethylbenz[a]anthra[3,4-b]oxirene => trans-3,4-Dihydro-3,4-dihydroxy-7,12-dimethylbenz[a]anthracene. 1a,11b-Dihydro-4,9-dimethylbenz[a]anthra[3,4-b]oxirene + H2O <=> trans-3,4-Dihydro-3,4-dihydroxy-7,12-dimethylbenz[a]anthracene (R09417, EC 3.3.2.9). Catalysed by microsomal epoxide hydrolase: EPHX1, 110477916.
* trans-3,4-Dihydro-3,4-dihydroxy-7,12-dimethylbenz[a]anthracene => (1aalpha,2beta,3alpha,11calpha)-1a,2,3,11c-Tetrahydro-6,11-dimethylbenzo[6,7]phenanthro[3,4-b]oxirene-2,3-diol. trans-3,4-Dihydro-3,4-dihydroxy-7,12-dimethylbenz[a]anthracene + Oxygen + NADPH + H+ <=> (1aalpha,2beta,3alpha,11calpha)-1a,2,3,11c-Tetrahydro-6,11-dimethylbenzo[6,7]phenanthro[3,4-b]oxirene-2,3-diol + H2O + NADP+ (R09418, EC 1.14.14.1). Catalysed by cytochrome P450 family 1 subfamily B1: CYP1B1.
* 4-(N-Nitrosomethylamino)-1-(3-pyridyl)-1-butanone => 4-(Methylnitrosamino)-1-(3-pyridyl)-1-butanol. 4-(N-Nitrosomethylamino)-1-(3-pyridyl)-1-butanone + NADPH + H+ <=> 4-(Methylnitrosamino)-1-(3-pyridyl)-1-butanol + NADP+ (R09420, EC 1.1.1.146, 1.1.1.184). Catalysed by carbonyl reductase 1: 110475373; corticosteroid 11-beta-dehydrogenase isozyme 1: 110475377, 110475385, HSD11B1L (110475766).
* Links 4-(Methylnitrosamino)-1-(3-pyridyl)-1-butanol and 4-(Methylnitrosamino)-1-(3-pyridyl)-1-butanol glucuronide. 4-(Methylnitrosamino)-1-(3-pyridyl)-1-butanol + UDP-glucuronate <=> 4-(Methylnitrosamino)-1-(3-pyridyl)-1-butanol glucuronide + UDP (R09426, EC 2.4.1.17). Catalysed by glucuronosyltransferase: 110471710, 110475456.
* Links 4-(Methylnitrosamino)-1-(3-pyridyl)-1-butanol and NNAL-N-glucuronide. 4-(Methylnitrosamino)-1-(3-pyridyl)-1-butanol + UDP-glucuronate <=> NNAL-N-glucuronide + UDP (R09427, EC 2.4.1.17). Catalysed by glucuronosyltransferase: 110471710, 110475456.
* 7,12-Dimethylbenz[a]anthracene => 7,12-Dimethylbenz[a]anthracene 5,6-oxide. 7,12-Dimethylbenz[a]anthracene + Oxygen + NADPH + H+ <=> 7,12-Dimethylbenz[a]anthracene 5,6-oxide + H2O + NADP+ (R09442, EC 1.14.14.1). Catalysed by cytochrome P450 family 1 subfamily B1: CYP1B1.
* 7,12-Dimethylbenz[a]anthracene 5,6-oxide => trans-5,6-Dihydro-5,6-dihydroxy-7,12-dimethylbenz[a]anthracene. 7,12-Dimethylbenz[a]anthracene 5,6-oxide + H2O <=> trans-5,6-Dihydro-5,6-dihydroxy-7,12-dimethylbenz[a]anthracene (R09443, EC 3.3.2.9). Catalysed by microsomal epoxide hydrolase: EPHX1, 110477916.

Compounds on the reference map, across all species
Nicotine; Naphthalene; 1,4-Naphthoquinone; Naphthalene-1,2-diol; 1,2-Dihydronaphthalene-1,2-diol; Chloroacetic acid; Trichloroethene; Aflatoxin B1; Chloral hydrate; Trichloroethanol; Benzo[a]pyrene; Bromobenzene; 1,2-Dibromoethane; TCE epoxide; Dichloroacetate; Trichloroacetate; Aflatoxin B1exo-8,9-epoxide-GSH; 2-Naphthol; 1-Naphthol; 1,1-Dichloroethylene; 1-Nitronaphthalene; 4-Bromophenol; 9-Hydroxybenzo[a]pyrene; 1,2-Naphthoquinone; 1,2-Dihydroxy-3,4-epoxy-1,2,3,4-tetrahydronaphthalene; 1,4-Dihydroxynaphthalene; (1R,2S)-Naphthalene 1,2-oxide; (1S,2R)-Naphthalene 1,2-oxide; 1-Nitrosonaphthalene; N-Hydroxy-1-aminonaphthalene; 1-Naphthylamine; (1R)-Hydroxy-(2R)-glutathionyl-1,2-dihydronaphthalene; (1S)-Hydroxy-(2S)-glutathionyl-1,2-dihydronaphthalene; (1R)-Glutathionyl-(2R)-hydroxy-1,2-dihydronaphthalene; (1R)-Hydroxy-(2R)-N-acetyl-L-cysteinyl-1,2-dihydronaphthalene; (1R)-N-Acetyl-L-cysteinyl-(2R)-hydroxy-1,2-dihydronaphthalene; (1S)-Hydroxy-(2S)-N-acetyl-L-cysteinyl-1,2-dihydronaphthalene; (1R,2R)-3-[(1,2-Dihydro-2-hydroxy-1-naphthalenyl)thio]-2-oxopropanoic acid; 1-Nitronaphthalene-5,6-oxide; 1-Nitro-5,6-dihydroxy-dihydronaphthalene; 1-Nitronaphthalene-7,8-oxide; 1-Nitro-7-hydroxy-8-glutathionyl-7,8-dihydronaphthalene; 1-Nitro-7-glutathionyl-8-hydroxy-7,8-dihydronaphthalene; 1-Nitro-5-hydroxy-6-glutathionyl-5,6-dihydronaphthalene; 1-Nitro-5-glutathionyl-6-hydroxy-5,6-dihydronaphthalene; Bromobenzene-3,4-oxide; Bromobenzene-2,3-oxide; 2-Bromophenol; Bromobenzene-2,3-dihydrodiol; 4-Bromocatechol; Bromobenzene-3,4-dihydrodiol; 4-Bromophenol-2,3-epoxide; 4-Bromo-3,5-cyclohexadiene-1,2-dione; 3,4-Dihydro-3-hydroxy-4-S-glutathionyl bromobenzene; 2,3-Dihydro-2-S-glutathionyl-3-hydroxy bromobenzene; Benzo[a]pyrene-9,10-oxide; Benzo[a]pyrene-7,8-oxide; Benzo[a]pyrene-4,5-oxide; Benzo[a]pyrene-7,8-dihydrodiol; Benzo[a]pyrene-7,8-dihydrodiol-9,10-oxide; 9-Hydroxybenzo[a]pyrene-4,5-oxide; 4,5-Dihydro-4-hydroxy-5-S-glutathionyl-benzo[a]pyrene; 7,8-Dihydro-7-hydroxy-8-S-glutathionyl-benzo[a]pyrene; 1,1-Dichloroethylene epoxide; 2,2-Dichloroacetaldehyde; Chloroacetyl chloride; 2,2-Dichloro-1,1-ethanediol; S-(2,2-Dichloro-1-hydroxy)ethyl glutathione; 2-S-Glutathionyl acetate; 2-(S-Glutathionyl)acetyl glutathione; S-(2-Chloroacetyl)glutathione; 2-(S-Glutathionyl)acetyl chloride; Chloral; Dichloroacetyl chloride; S-(1,2-Dichlorovinyl)glutathione; Trichloroethanol glucuronide; 2-Bromoacetaldehyde; S-(Formylmethyl)glutathione; Thiodiacetic acid; Thiodiacetic acid sulfoxide; Glutathione episulfonium ion; S-(2-Hydroxyethyl)glutathione; S-(2-Hydroxyethyl)-N-acetyl-L-cysteine; S-[2-(N7-Guanyl)ethyl]-N-acetyl-L-cysteine; 4-(N-Nitrosomethylamino)-1-(3-pyridyl)-1-butanone; Aflatoxin M1; 7,12-Dimethylbenz[a]anthracene; 1a,11b-Dihydro-4,9-dimethylbenz[a]anthra[3,4-b]oxirene; trans-3,4-Dihydro-3,4-dihydroxy-7,12-dimethylbenz[a]anthracene; (1aalpha,2beta,3alpha,11calpha)-1a,2,3,11c-Tetrahydro-6,11-dimethylbenzo[6,7]phenanthro[3,4-b]oxirene-2,3-diol; 7-Hydroxymethyl-12-methylbenz[a]anthracene; 7-Hydroxymethyl-12-methylbenz[a]anthracene sulfate; 4-[(Hydroxymethyl)nitrosoamino]-1-(3-pyridinyl)-1-butanone; 4-(Nitrosoamino)-1-(3-pyridinyl)-1-butanone; 4-Hydroxy-1-(3-pyridinyl)-1-butanone; 4-Hydroxy-4-(methylnitrosoamino)-1-(3-pyridinyl)-1-butanone; 4-Oxo-1-(3-pyridyl)-1-butanone; N-Nitrosomethanamine; 3-Succinoylpyridine; 4-(Methylnitrosamino)-1-(3-pyridyl)-1-butanol; 1-(Methylnitrosoamino)-4-(3-pyridinyl)-1,4-butanediol; 5-(3-Pyridyl)-2-hydroxytetrahydrofuran; gamma-Hydroxy-3-pyridinebutanoate; alpha-[3-[(Hydroxymethyl)nitrosoamino]propyl]-3-pyridinemethanol; alpha-[3-(Nitrosoamino)propyl]-3-pyridinemethanol; 1-(3-Pyridinyl)-1,4-butanediol; Aflatoxin Q1; Aflatoxin B1-exo-8,9-epoxide; Aflatoxin B1 diol; Aflatoxin B1 dialdehyde; 6-[2,3-Dihydroxy-1-(hydroxymethyl)propyl]-1,2-dihydro-7-hydroxy-9-methoxy-cyclopenta[c][1]benzopyran-3,4-dione; 1,2,3,4-Tetrahydro-alpha,7-dihydroxy-beta-(hydroxymethyl)-9-methoxy-3,4-dioxocyclopenta[c][1]benzopyran-6-propanal; alpha-(1,2-Dihydroxyethyl)-1,2,3,4-tetrahydro-7-hydroxy-9-methoxy-3,4-dioxocyclopenta[c][1]benzopyran-6-acetaldehyde; Aflatoxin-M1-8,9-epoxide; Aflatoxin B1-endo-8,9-epoxide; 4-(Methylnitrosamino)-1-(1-oxido-3-pyridinyl)-1-butanone; 4-(Methylnitrosamino)-1-(3-pyridyl-N-oxide)-1-butanol; 7,12-Dimethylbenz[a]anthracene 5,6-oxide; 4-(Methylnitrosamino)-1-(3-pyridyl)-1-butanol glucuronide; NNAL-N-glucuronide; trans-5,6-Dihydro-5,6-dihydroxy-7,12-dimethylbenz[a]anthracene
